# Selenocompound metabolism - Plantibacter flavus
KEGG pathway pflu00450
Organism: Plantibacter flavus (Prokaryotes > Bacteria > Actinomycetota > Plantibacter)
Genes are placed on KEGG's reference pathway by orthology. The organism may not use every step.
Only part of this genome's gene assignments is listed here.
Class: Metabolism > Metabolism of other amino acids

## Reactions
  L-Selenocysteine => L-Alanine + Hydrogen selenide. L-Selenocysteine + Reduced acceptor <=> Hydrogen selenide + L-Alanine + Acceptor (R03599, EC 4.4.1.16). Catalysed by cysteine desulfurase / selenocysteine lyase: BWO91_11730.
  L-Selenomethionine => Selenomethionyl-tRNA(Met). ATP + L-Selenomethionine + tRNA(Met) <=> AMP + Diphosphate + Selenomethionyl-tRNA(Met) (R04773, EC 6.1.1.10). Catalysed by methionyl-tRNA synthetase: BWO91_06840.
